One subsystem of Path2Models BMID000000140260, a genome-scale metabolic model of Novosphingobium sp. PP1Y: 15 reactions and 16 genes.
The model assigns no subsystems; reactions are grouped by the KEGG pathway of their KEGG reaction, so a group may be only a fragment of its pathway. Arrows are two-way because the pipeline did not curate directions.

- H2O + pyridoxamine 5'-phosphate(1-) + dioxygen <-> NH4(+) + pyridoxal 5'-phosphate + hydrogen peroxide in the intracellular. Pyridoxamine-5'-phosphate:oxygen oxidoreductase (deaminating) (EC 1.4.3.5), encoded by PP1Y_AT563 or MetaCyc_GJD2_4109_MONOMER or MetaCyc_GJD2_56_MONOMER.
- H2O + dioxygen + pyridoxaminium(1+) <-> NH4(+) + hydrogen peroxide + pyridoxal in the intracellular. Pyridoxamine:oxygen oxidoreductase (deaminating) (EC 1.4.3.5), encoded by PP1Y_AT563.
- dioxygen + pyridoxine <-> hydrogen peroxide + pyridoxal in the intracellular. Pyridoxine:oxygen oxidoreductase (deaminating) (EC 1.1.3.12, 1.4.3.5), encoded by PP1Y_AT563.
- H(+) + pyridoxal + NADPH <-> pyridoxine + NADP(+) in the intracellular. Pyridoxine:NADP+ 4-oxidoreductase (EC 1.1.1.65), encoded by PP1Y_AT563.
- H(+) + pyridoxine 5'-phosphate(2-) + ADP <-> ATP + pyridoxine in the intracellular. ATP:pyridoxine 5'-phosphotransferase (EC 2.7.1.-, 2.7.1.35), no gene assigned.
- H(+) + pyridoxal 5'-phosphate + ADP <-> ATP + pyridoxal in the intracellular. ATP:pyridoxal 5'-phosphotransferase (EC 2.7.1.35), no gene assigned.
- dioxygen + pyridoxine 5'-phosphate(2-) <-> pyridoxal 5'-phosphate + hydrogen peroxide in the intracellular. Pyridoxine 5-phosphate:oxygen oxidoreductase (EC 1.4.3.5), encoded by PP1Y_AT563 or MetaCyc_GJD2_56_MONOMER.
- H(+) + 2 H2O + pyridoxine 5'-phosphate(2-) + phosphate <-> 3-ammonio-2-oxopropyl phosphate(1-) + 1-deoxy-D-xylulose 5-phosphate(2-) in the intracellular. pyridoxine 5'-phosphate synthase (EC 2.6.99.2), encoded by PP1Y_AT4732 or MetaCyc_GJD2_461_MONOMER.
- 2 H(+) + (2S)-2-amino-3-oxo-4-(phosphonatooxy)butanoate <-> 3-ammonio-2-oxopropyl phosphate(1-) + CO(2) in the intracellular. R07406 (EC 1.1.1.262), no gene assigned.
- H(+) + pyridoxamine 5'-phosphate(1-) + ADP <-> ATP + pyridoxaminium(1+) in the intracellular. ATP:pyridoxal 5'-phosphotransferase (EC 2.7.1.35), no gene assigned.
- H2O + 4-(phosphonooxy)-L-threonine <-> 4-hydroxy-L-threonine + phosphate in the intracellular. O-Phospho-4-hydroxy-L-threonine phospho-lyase (adding water) (EC 4.2.3.1), encoded by PP1Y_AT4801.
- 2 H(+) + NADH(2-) + (2S)-2-amino-3-oxo-4-(phosphonatooxy)butanoate <-> 4-(phosphonooxy)-L-threonine + NAD(+) in the intracellular. NAD-dependent threonine 4-phosphate dehydrogenase (EC 1.1.1.262), encoded by PP1Y_AT15627 or PP1Y_AT20419 or PP1Y_AT31659 or MetaCyc_GJD2_1490_MONOMER or MetaCyc_GJD2_1974_MONOMER or MetaCyc_GJD2_3005_MONOMER.
- H(+) + NADH(2-) + (R)-3-hydroxy-2-oxo-4-(phosphonatoooxy)butanoate <-> 4-O-phosphonato-D-erythronate(3-) + NAD(+) in the intracellular. 4-phospho-D-erythronate:NAD+ 2-oxidoreductase (EC 1.1.1.290), encoded by MetaCyc_GJD2_1884_MONOMER.
- H2O + D-erythrose 4-phosphate(2-) + NAD(+) <-> 2 H(+) + NADH(2-) + 4-O-phosphonato-D-erythronate(3-) in the intracellular. D-erythrose 4-phosphate:NAD+ oxidoreductase (EC 1.2.1.72), encoded by MetaCyc_GJD2_2732_MONOMER.
- 2-oxoglutarate + 4-(phosphonooxy)-L-threonine <-> (R)-3-hydroxy-2-oxo-4-(phosphonatoooxy)butanoate + L-glutamate in the intracellular. O-Phospho-4-hydroxy-L-threonine:2-oxoglutarate aminotransferase (EC 2.6.1.52), encoded by PP1Y_AT19485 or MetaCyc_GJD2_1883_MONOMER.

Subsystem: Vitamin B6 metabolism